Carbohydrate-active enzymes of one genome, by CAZy family (locus or protein name [GenBank protein]).
Glycoside Hydrolases (GH) in 28 proteins; GlycosylTransferases (GT) in 54 proteins; Carbohydrate Esterases (CE) in 4 proteins; Carbohydrate-Binding Modules (CBM) in 5 proteins

GH13 (1): ACVUBH039E5_ACEREVISIAE_VUBH039E5_00022 (TreY) [CAN3391973.1]
GH15 (1): ACVUBH039E5_ACEREVISIAE_VUBH039E5_00290 [CAN3392495.1]
GH20 (1): ACVUBH039E5_ACEREVISIAE_VUBH039E5_01247 [CAN3393796.1]
GH23 (5): ACVUBH039E5_ACEREVISIAE_VUBH039E5_01222 [CAN3393771.1]; ACVUBH039E5_ACEREVISIAE_VUBH039E5_02263 [CAN3394780.1]; ACVUBH039E5_ACEREVISIAE_VUBH039E5_02043 [CAN3394570.1]; ACVUBH039E5_ACEREVISIAE_VUBH039E5_00367 (Mltc_1) [CAN3392643.1]; ACVUBH039E5_ACEREVISIAE_VUBH039E5_02278 (Mltc_2) [CAN3394795.1]
GH24 (2): ACVUBH039E5_ACEREVISIAE_VUBH039E5_00303 [CAN3392521.1]; ACVUBH039E5_ACEREVISIAE_VUBH039E5_02817 [CAN3395324.1]
GH28 (1): ACVUBH039E5_ACEREVISIAE_VUBH039E5_01423 (PehA) [CAN3393972.1]
GH32 (1): ACVUBH039E5_ACEREVISIAE_VUBH039E5_01522 (SacC) [CAN3394069.1]
GH37 (1): ACVUBH039E5_ACEREVISIAE_VUBH039E5_01761 (TreA) [CAN3394298.1]
GH42 (1): ACVUBH039E5_ACEREVISIAE_VUBH039E5_00115 (BgaA) [CAN3392159.1]
GH103 (1): ACVUBH039E5_ACEREVISIAE_VUBH039E5_00440 [CAN3392789.1]
GH144 (1): ACVUBH039E5_ACEREVISIAE_VUBH039E5_02084 [CAN3394611.1]
GH146 (1): ACVUBH039E5_ACEREVISIAE_VUBH039E5_00106 [CAN3392141.1]
GH171 (1): ACVUBH039E5_ACEREVISIAE_VUBH039E5_01255 [CAN3393804.1]
GH186 (1): ACVUBH039E5_ACEREVISIAE_VUBH039E5_01929 (MdoG) [CAN3394458.1]
GHnc (4): ACVUBH039E5_ACEREVISIAE_VUBH039E5_00403 (MltG) [CAN3392715.1]; ACVUBH039E5_ACEREVISIAE_VUBH039E5_00439 (Rlpa_1) [CAN3392787.1]; ACVUBH039E5_ACEREVISIAE_VUBH039E5_00071 [CAN3392071.1]; ACVUBH039E5_ACEREVISIAE_VUBH039E5_02061 (Rlpa_2) [CAN3394588.1]
GT1 (1): ACVUBH039E5_ACEREVISIAE_VUBH039E5_02472 (TylN) [CAN3394987.1]
GT2 (9): ACVUBH039E5_ACEREVISIAE_VUBH039E5_02125 (RgtE) [CAN3394651.1]; ACVUBH039E5_ACEREVISIAE_VUBH039E5_02650 [CAN3395159.1]; ACVUBH039E5_ACEREVISIAE_VUBH039E5_02916 (ArnC) [CAN3395420.1]; ACVUBH039E5_ACEREVISIAE_VUBH039E5_01768 [CAN3394305.1]; ACVUBH039E5_ACEREVISIAE_VUBH039E5_01008 (YkoT) [CAN3393533.1]; ACVUBH039E5_ACEREVISIAE_VUBH039E5_01930 (OpgH) [CAN3394459.1]; ACVUBH039E5_ACEREVISIAE_VUBH039E5_01521 [CAN3394068.1]; ACVUBH039E5_ACEREVISIAE_VUBH039E5_01009 (YfdH) [CAN3393534.1]; ACVUBH039E5_ACEREVISIAE_VUBH039E5_01569 [CAN3394114.1]
GT2+GT4 (1): ACVUBH039E5_ACEREVISIAE_VUBH039E5_01531 [CAN3394078.1]
GT2+GTnc (3): ACVUBH039E5_ACEREVISIAE_VUBH039E5_02838 [CAN3395343.1]; ACVUBH039E5_ACEREVISIAE_VUBH039E5_01208 [CAN3393757.1]; ACVUBH039E5_ACEREVISIAE_VUBH039E5_02141 [CAN3394666.1]
GT4 (9): ACVUBH039E5_ACEREVISIAE_VUBH039E5_02143 (Msha_4) [CAN3394668.1]; ACVUBH039E5_ACEREVISIAE_VUBH039E5_00736 (EpsD) [CAN3393264.1]; ACVUBH039E5_ACEREVISIAE_VUBH039E5_01771 (Msha_2) [CAN3394308.1]; ACVUBH039E5_ACEREVISIAE_VUBH039E5_00282 (GtfA) [CAN3392479.1]; ACVUBH039E5_ACEREVISIAE_VUBH039E5_02986 (Msha_7) [CAN3395488.1]; ACVUBH039E5_ACEREVISIAE_VUBH039E5_02865 (Msha_6) [CAN3395370.1]; ACVUBH039E5_ACEREVISIAE_VUBH039E5_02599 (Msha_5) [CAN3395109.1]; ACVUBH039E5_ACEREVISIAE_VUBH039E5_00283 (PglH) [CAN3392481.1]; ACVUBH039E5_ACEREVISIAE_VUBH039E5_00247 (Msha_1) [CAN3392409.1]
GT4+GT2 (2): ACVUBH039E5_ACEREVISIAE_VUBH039E5_01830 [CAN3394365.1]; ACVUBH039E5_ACEREVISIAE_VUBH039E5_02840 [CAN3395345.1]
GT4+GT4 (1): ACVUBH039E5_ACEREVISIAE_VUBH039E5_01828 (Msha_3) [CAN3394363.1]
GT5 (1): ACVUBH039E5_ACEREVISIAE_VUBH039E5_00019 (Glga1) [CAN3391967.1]
GT9 (2): ACVUBH039E5_ACEREVISIAE_VUBH039E5_02866 (Rfaf_2) [CAN3395371.1]; ACVUBH039E5_ACEREVISIAE_VUBH039E5_02601 (Rfaf_1) [CAN3395111.1]
GT17+CBM47 (1): ACVUBH039E5_ACEREVISIAE_VUBH039E5_02753 [CAN3395261.1]
GT19 (1): ACVUBH039E5_ACEREVISIAE_VUBH039E5_02861 (LpxB) [CAN3395366.1]
GT20 (1): ACVUBH039E5_ACEREVISIAE_VUBH039E5_01533 (OtsA) [CAN3394080.1]
GT21 (1): ACVUBH039E5_ACEREVISIAE_VUBH039E5_01231 [CAN3393780.1]
GT28 (1): ACVUBH039E5_ACEREVISIAE_VUBH039E5_02684 (MurG) [CAN3395193.1]
GT30 (1): ACVUBH039E5_ACEREVISIAE_VUBH039E5_00408 [CAN3392725.1]
GT51 (1): ACVUBH039E5_ACEREVISIAE_VUBH039E5_01950 (MrcA) [CAN3394479.1]
GT84+GH189+GH94 (1): ACVUBH039E5_ACEREVISIAE_VUBH039E5_00049 (NdvB) [CAN3392027.1]
GT111+GT8 (1): ACVUBH039E5_ACEREVISIAE_VUBH039E5_02651 [CAN3395160.1]
GT112 (1): ACVUBH039E5_ACEREVISIAE_VUBH039E5_02350 (TibC) [CAN3394866.1]
GT119 (2): ACVUBH039E5_ACEREVISIAE_VUBH039E5_02685 (FtsW) [CAN3395194.1]; ACVUBH039E5_ACEREVISIAE_VUBH039E5_01962 (MrdB) [CAN3394491.1]
GTnc (5): ACVUBH039E5_ACEREVISIAE_VUBH039E5_00026 [CAN3391981.1]; ACVUBH039E5_ACEREVISIAE_VUBH039E5_01196 (fragment) [CAN3393745.1]; ACVUBH039E5_ACEREVISIAE_VUBH039E5_01361 [CAN3393910.1]; ACVUBH039E5_ACEREVISIAE_VUBH039E5_02557 [CAN3395070.1]; ACVUBH039E5_ACEREVISIAE_VUBH039E5_02280 [CAN3394797.1]
GTnc+CBM47 (1): ACVUBH039E5_ACEREVISIAE_VUBH039E5_02704 [CAN3395212.1]
CE4 (1): ACVUBH039E5_ACEREVISIAE_VUBH039E5_00165 [CAN3392257.1]
CE9 (1): ACVUBH039E5_ACEREVISIAE_VUBH039E5_01932 (NagA) [CAN3394461.1]
CE11 (1): ACVUBH039E5_ACEREVISIAE_VUBH039E5_02677 (LpxC) (fragment) [CAN3395186.1]
CE14 (1): ACVUBH039E5_ACEREVISIAE_VUBH039E5_00024 [CAN3391977.1]
CBM48+GH13 (3): ACVUBH039E5_ACEREVISIAE_VUBH039E5_00021 (TreZ) [CAN3391971.1]; ACVUBH039E5_ACEREVISIAE_VUBH039E5_00020 (GlgB) [CAN3391969.1]; ACVUBH039E5_ACEREVISIAE_VUBH039E5_00018 (GlgX) [CAN3391965.1]

The entry described above is Acetobacter cerevisiae VUB-H039 E5.